IMP biosynthesis via salvage pathway in Ereboglobus luteus

Class: Purine metabolism. Proteins placed by automatic annotation (unreviewed entries).

Sub-pathway: IMP from hypoxanthine
Step 1 of 1: hypoxanthine phosphoribosyltransferase (EC 2.4.2.8). Genes: hpt (CKA38_04210, A0A2U8E174)
  GMP + diphosphate = guanine + 5-phospho-alpha-D-ribose 1-diphosphate [RHEA:25424]
  IMP + diphosphate = hypoxanthine + 5-phospho-alpha-D-ribose 1-diphosphate [RHEA:17973]
